# RNA biosynthesis > transcriptional regulation > C2C2 transcription factor superfamily > GATA trancription factor families > transcription factor (D-GATA)

Organism: Glycine max
Source: MapMan bin assignment (MapMan store resource 533)

Genes assigned to this bin (4):
LOC100775750 LOC100798504 LOC100799745 LOC100803914

Identifier: 15.5.1.3.3
Parent bin: RNA biosynthesis > transcriptional regulation > C2C2 transcription factor superfamily > GATA trancription factor families
